Organism: Zostera marina
Source: MapMan bin assignment (PLAZA 5.0)

Genes assigned to this bin (1):
- Zosma05g08810

MapMan bin: Coenzyme metabolism > chlorophyll metabolism > chlorophyll biosynthesis > magnesium-chelatase complex > accessory component GUN4
Identifier: 7.13.1.1.4
Parent bin: Coenzyme metabolism > chlorophyll metabolism > chlorophyll biosynthesis > magnesium-chelatase complex
